Carbohydrate-active enzymes of one genome, by CAZy family (locus or protein name [GenBank protein]).
Glycoside Hydrolases (GH) in 13 proteins; GlycosylTransferases (GT) in 23 proteins; Carbohydrate Esterases (CE) in 2 proteins; Carbohydrate-Binding Modules (CBM) in 5 proteins

GH1
  V6C60_03605 (LacG) [XCW21961.1]
GH13
  V6C60_07265 [XCW20209.1]
GH25
  V6C60_12880 [XCW21254.1]
GH32
  V6C60_05040 [XCW22220.1]
GH73
  V6C60_03105 [XCW21863.1]
  V6C60_09535 [XCW22531.1]
  V6C60_06045 [XCW22375.1]
  V6C60_09405 [XCW20617.1]
  V6C60_11505 [XCW22545.1]
  V6C60_01195 [XCW21495.1]
GH170
  V6C60_03060 [XCW21854.1]
GHnc
  V6C60_04100 [XCW22049.1]
  V6C60_02490 (fragment) [XCW21747.1]
GT2
  V6C60_01850 [XCW21623.1]
  V6C60_11210 [XCW20958.1]
  V6C60_10900 [XCW20899.1]
  V6C60_02260 [XCW21703.1]
  V6C60_02760 [XCW21797.1]
  V6C60_00970 (IcaA) [XCW21452.1]
GT4
  V6C60_01075 (GtfA) [XCW21472.1]
  V6C60_11930 [XCW21092.1]
  V6C60_02780 [XCW21801.1]
  V6C60_00480 (GtfA) [XCW21361.1]
  V6C60_12530 [XCW21186.1]
  V6C60_07470 (BshA) [XCW20249.1]
GT8
  V6C60_01080 (GtfB) [XCW21473.1]
  V6C60_00485 (GtfB) [XCW21362.1]
GT26
  V6C60_11240 (TarA) [XCW20963.1]
GT28
  V6C60_07640 [XCW20282.1]
  V6C60_09895 [XCW20708.1]
GT51
  V6C60_07510 [XCW20257.1]
  V6C60_05535 (SgtB) [XCW22316.1]
  V6C60_06240 [XCW22413.1]
GT119
  V6C60_04155 [XCW22060.1]
  V6C60_09090 [XCW20554.1]
GTnc
  V6C60_01875 [XCW21628.1]
CE4
  V6C60_00960 (IcaB) [XCW21450.1]
CE9
  V6C60_10915 (NagA) [XCW20902.1]
CBM50
  V6C60_00630 [XCW21388.1]
  V6C60_10655 [XCW20852.1]
  V6C60_07370 (EbpS) [XCW20229.1]
CBM50+CBM50
  V6C60_11100 [XCW20936.1]
CBM50+CBM50+CBM50
  V6C60_12560 [XCW21191.1]

Name of this entry: Staphylococcus capitis subsp. urealyticus Sc1516941.